# Chlorocyclohexane and chlorobenzene degradation - Roseimaritima multifibrata
KEGG pathway rml00361
Organism: Roseimaritima multifibrata (Prokaryotes > Bacteria > Planctomycetota > Roseimaritima)
Derived from the reference map by orthology, which does not show that the pathway is active here.
Class: Metabolism > Xenobiotics biodegradation and metabolism

## Reactions
- 2,5-Dichloro-carboxymethylenebut-2-en-4-olide => 2,5-Dichloro-4-oxohex-2-enedioate. 2,5-Dichloro-carboxymethylenebut-2-en-4-olide + H2O <=> 2,5-Dichloro-4-oxohex-2-enedioate (R06835, EC 3.1.1.45). Catalysed by carboxymethylenebutenolidase: clcD (FF011L_05980), FF011L_28030.
- Chloroacetic acid => Glycolate. Chloroacetic acid + H2O <=> Glycolate + Hydrochloric acid (R05287, EC 3.8.1.2). Catalysed by 2-haloacid dehalogenase: dehH2 (FF011L_32740).
- cis-2-Chloro-4-carboxymethylenebut-2-en-1,4-olide => 2-Chloromaleylacetate. cis-2-Chloro-4-carboxymethylenebut-2-en-1,4-olide + H2O <=> 2-Chloromaleylacetate (R05511, EC 3.1.1.45). Catalysed by carboxymethylenebutenolidase: clcD, FF011L_28030.
- trans-4-Carboxymethylenebut-2-en-4-olide => 2-Maleylacetate. trans-4-Carboxymethylenebut-2-en-4-olide + H2O <=> 2-Maleylacetate (R06838, EC 3.1.1.45). Catalysed by carboxymethylenebutenolidase: clcD, FF011L_28030.
- cis-4-Carboxymethylenebut-2-en-4-olide => 2-Maleylacetate. cis-4-Carboxymethylenebut-2-en-4-olide + H2O <=> 2-Maleylacetate (R03893, EC 3.1.1.45). Catalysed by carboxymethylenebutenolidase: clcD, FF011L_28030.
- Protoanemonin => cis-Acetylacrylate. Protoanemonin + H2O <=> cis-Acetylacrylate (R05510, EC 3.1.1.45). Catalysed by carboxymethylenebutenolidase: clcD, FF011L_28030.
- 2,3,5-Trichlorodienelactone => 2,3,5-Trichloromaleylacetate. 2,3,5-Trichlorodienelactone + H2O <=> 2,3,5-Trichloromaleylacetate (R09136, EC 3.1.1.45). Catalysed by carboxymethylenebutenolidase: clcD, FF011L_28030.
